CTP biosynthesis via de novo pathway in Ophiocordyceps sinensis

Class: Pyrimidine metabolism. Proteins placed by automatic annotation (unreviewed entries).

Sub-pathway: CTP from UDP
Step 2 of 2: CTP synthase (glutamine hydrolyzing) (EC 6.3.4.2). Genes: G6O67_008135 (A0A8H4LSX0)
  UTP + L-glutamine + ATP + H2O = CTP + L-glutamate + ADP + phosphate + 2 H(+) [RHEA:26426]
